Pathway: Penicillin and cephalosporin biosynthesis - Azospirillum brasilense Az39
KEGG pathway abq00311
Organism: Azospirillum brasilense Az39 (Prokaryotes > Bacteria > Alphaproteobacteria > Azospirillum)
Genes are placed on KEGG's reference pathway by orthology. The organism may not use every step.
Class: Metabolism > Biosynthesis of other secondary metabolites

Penicillins (Penams) and cephalosporins (cephems) are beta-lactam antibiotics containing 6-aminopenicillanate (6-APA) and 7-aminocephalosporanate (7-ACA) nuclei, respectively. 6-APA and 7-ACA are key intermediates for a variety of semisynthetic penicillin and cephalosporin derivatives. Penicillins are produced only by fungi, while cephalosporins (including cephamycins) are produced by fungi and bacteria. Both antibiotics are synthesized from L-2-aminoadipate, L-cysteine and L-valine through a common pathway. It starts with the condensation of these three amino acids by the non-ribosomal peptide synthetase to form the tripeptide delta-(L-2-aminoadipyl)-L-cysteinyl-D-valine (ACV). The linear ACV tripeptide is then converted to bicyclic isopenicillin N by isopenicillin N synthase, in which the beta-lactam ring is formed. Isopenicillin N is the branch point of penicillin and cephalosporin pathways.

## Reactions
Penicillin => 6-Aminopenicillanate. Penicillin + H2O <=> Carboxylate + 6-Aminopenicillanate (R02170, EC 3.5.1.11). Catalysed by penicillin G amidase: ABAZ39_22635.
Penicillin => Penicilloic acid. Penicillin + H2O <=> Penicilloic acid (R06363, EC 3.5.2.6). Catalysed by beta-lactamase class A: ABAZ39_23195.

## Compounds on the reference map, across all species
L-Cysteine; L-Valine; Penicillin; Cephalosporin C; L-2-Aminoadipate; 6-Aminopenicillanate; Deacetylcephalosporin C; (7R)-7-(5-Carboxy-5-oxopentanoyl)aminocephalosporinate; delta-(L-2-Aminoadipyl)-L-cysteinyl-D-valine; Isopenicillin N; Penicillin N; Deacetoxycephalosporin C; Cephamycin C; Penicilloic acid; O-Carbamoyl-deacetylcephalosporin C; 7a-Hydroxy-O-carbamoyl-deacetylcephalosporin C; 7-Aminocephalosporanic acid; (7R)-7-(4-Carboxybutanamido)cephalosporanate

## Related pathways
Lysine degradation
